C21-steroid hormone metabolism in Sapajus apella

Class: Lipid metabolism. Proteins placed by automatic annotation (unreviewed entries).

Member: cholesterol monooxygenase (side-chain-cleaving) (EC 1.14.15.6). Genes: LOC116527676 (A0A6J3F539)
  6 reduced [adrenodoxin] + cholesterol + 3 O2 + 6 H(+) = 4-methylpentanal + pregnenolone + 6 oxidized [adrenodoxin] + 4 H2O [RHEA:35739]
  2 reduced [adrenodoxin] + cholesterol + O2 + 2 H(+) = (22R)-hydroxycholesterol + 2 oxidized [adrenodoxin] + H2O [RHEA:34335]
  (22R)-hydroxycholesterol + 2 reduced [adrenodoxin] + O2 + 2 H(+) = (20R,22R)-20,22-dihydroxycholesterol + 2 oxidized [adrenodoxin] + H2O [RHEA:34339]
  (20R,22R)-20,22-dihydroxycholesterol + 2 reduced [adrenodoxin] + O2 + 2 H(+) = 4-methylpentanal + pregnenolone + 2 oxidized [adrenodoxin] + 2 H2O [RHEA:34343]
Member: cholesterol monooxygenase (side-chain-cleaving) (EC 1.14.15.6). Genes: LOC116527676 (A0A6J3F510)
  6 reduced [adrenodoxin] + cholesterol + 3 O2 + 6 H(+) = 4-methylpentanal + pregnenolone + 6 oxidized [adrenodoxin] + 4 H2O [RHEA:35739]
  (22R)-hydroxycholesterol + 2 reduced [adrenodoxin] + O2 + 2 H(+) = (20R,22R)-20,22-dihydroxycholesterol + 2 oxidized [adrenodoxin] + H2O [RHEA:34339]
  (20R,22R)-20,22-dihydroxycholesterol + 2 reduced [adrenodoxin] + O2 + 2 H(+) = 4-methylpentanal + pregnenolone + 2 oxidized [adrenodoxin] + 2 H2O [RHEA:34343]
  2 reduced [adrenodoxin] + cholesterol + O2 + 2 H(+) = (22R)-hydroxycholesterol + 2 oxidized [adrenodoxin] + H2O [RHEA:34335]
Member: cholesterol monooxygenase (side-chain-cleaving) (EC 1.14.15.6). Genes: LOC116527676 (A0A6J3F5E1)
  6 reduced [adrenodoxin] + cholesterol + 3 O2 + 6 H(+) = 4-methylpentanal + pregnenolone + 6 oxidized [adrenodoxin] + 4 H2O [RHEA:35739]
  (20R,22R)-20,22-dihydroxycholesterol + 2 reduced [adrenodoxin] + O2 + 2 H(+) = 4-methylpentanal + pregnenolone + 2 oxidized [adrenodoxin] + 2 H2O [RHEA:34343]
  (22R)-hydroxycholesterol + 2 reduced [adrenodoxin] + O2 + 2 H(+) = (20R,22R)-20,22-dihydroxycholesterol + 2 oxidized [adrenodoxin] + H2O [RHEA:34339]
  2 reduced [adrenodoxin] + cholesterol + O2 + 2 H(+) = (22R)-hydroxycholesterol + 2 oxidized [adrenodoxin] + H2O [RHEA:34335]
